Organism: Capsicum annuum
Source: MapMan bin assignment (PLAZA 5.0)

Genes assigned to this bin (1):
- CAN.G1164.12

MapMan bin: RNA biosynthesis > RNA polymerase II-dependent transcription > transcription initiation > TFIIh basal transcription factor complex > core module > component TFB2
Identifier: 15.3.3.5.1.5
Parent bin: RNA biosynthesis > RNA polymerase II-dependent transcription > transcription initiation > TFIIh basal transcription factor complex > core module
